Glycolysis in Hypocryptadius cinnamomeus

Class: Carbohydrate degradation. Proteins placed by automatic annotation (unreviewed entries).

Sub-pathway: D-glyceraldehyde 3-phosphate and glycerone phosphate from D-glucose
Step 1 of 4: hexokinase (EC 2.7.1.1); glucokinase (EC 2.7.1.2). Genes: Hk2 (HYPCIN_R00416, A0A7L2PNG9)
  D-glucose + ATP = D-glucose 6-phosphate + ADP + H(+) [RHEA:17825]
  a D-hexose + ATP = a D-hexose 6-phosphate + ADP + H(+) [RHEA:22740]
  D-fructose + ATP = D-fructose 6-phosphate + ADP + H(+) [RHEA:16125]
Step 1 of 4: hexokinase (EC 2.7.1.1); glucokinase (EC 2.7.1.2); mannokinase (EC 2.7.1.7). Genes: Hk3 (HYPCIN_R10448, A0A7L2PUH0), Gck (HYPCIN_R11994, A0A7L2QEN7)
  D-glucose + ATP = D-glucose 6-phosphate + ADP + H(+) [RHEA:17825]
  a D-hexose + ATP = a D-hexose 6-phosphate + ADP + H(+) [RHEA:22740]
  D-fructose + ATP = D-fructose 6-phosphate + ADP + H(+) [RHEA:16125]
  D-mannose + ATP = D-mannose 6-phosphate + ADP + H(+) [RHEA:11028]
Step 2 of 4: glucose-6-phosphate isomerase (EC 5.3.1.9). Genes: Gpi (HYPCIN_R03468, A0A7L2PSC5)
  alpha-D-glucose 6-phosphate = beta-D-fructose 6-phosphate [RHEA:11816]
Step 3 of 4: 6-phosphofructokinase (EC 2.7.1.11). Genes: Pfkl_0 (HYPCIN_R02703, A0A7L2PRK4), Pfkl_1 (HYPCIN_R02705, A0A7L2PTH0), Pfkm_0 (HYPCIN_R00999, A0A7L2PUJ7), Pfkm_1 (HYPCIN_R04678, A0A7L2PW66), Pfkp_0 (HYPCIN_R12529, A0A7L2Q3Y2), Pfkp_1 (HYPCIN_R00885, A0A7L2Q4I0)
  beta-D-fructose 6-phosphate + ATP = beta-D-fructose 1,6-bisphosphate + ADP + H(+) [RHEA:16109]
Step 4 of 4: fructose-bisphosphate aldolase (EC 4.1.2.13). Genes: Aldob (HYPCIN_R10450, A0A7L2PR71), Aldoc (HYPCIN_R12258, A0A7L2QLM3)
  beta-D-fructose 1,6-bisphosphate = D-glyceraldehyde 3-phosphate + dihydroxyacetone phosphate [RHEA:14729]

Sub-pathway: D-glyceraldehyde 3-phosphate from glycerone phosphate
Step 1 of 1: triose-phosphate isomerase (EC 5.3.1.1); methylglyoxal synthase (EC 4.2.3.3). Genes: Tpi1 (HYPCIN_R10081, A0A7L2PUW8)
  D-glyceraldehyde 3-phosphate = dihydroxyacetone phosphate [RHEA:18585]
  dihydroxyacetone phosphate = methylglyoxal + phosphate [RHEA:17937]

Sub-pathway: pyruvate from D-glyceraldehyde 3-phosphate
Step 1 of 5: glyceraldehyde-3-phosphate dehydrogenase (phosphorylating) (EC 1.2.1.12); glyceraldehyde-3-phosphate dehydrogenase (NAD(P)(+)) (phosphorylating) (EC 1.2.1.59). Genes: Gapdh (HYPCIN_R01559, A0A7L2Q9P2)
  D-glyceraldehyde 3-phosphate + phosphate + NAD(+) = (2R)-3-phospho-glyceroyl phosphate + NADH + H(+) [RHEA:10300]
  S-nitroso-L-cysteinyl-[GAPDH] + L-cysteinyl-[protein] = L-cysteinyl-[GAPDH] + S-nitroso-L-cysteinyl-[protein] [RHEA:66684]
Step 2 of 5: phosphoglycerate kinase (EC 2.7.2.3). Genes: Pgk (HYPCIN_R00250, A0A7L2Q2Z0)
  (2R)-3-phosphoglycerate + ATP = (2R)-3-phospho-glyceroyl phosphate + ADP [RHEA:14801]
Step 4 of 5: phosphopyruvate hydratase (EC 4.2.1.11). Genes: Eno1 (HYPCIN_R10744, A0A7L2Q0D4)
  (2R)-2-phosphoglycerate = phosphoenolpyruvate + H2O [RHEA:10164]
Step 5 of 5: pyruvate kinase (EC 2.7.1.40). Genes: Pkm (HYPCIN_R10980, A0A7L2QEC9)
  pyruvate + ATP = phosphoenolpyruvate + ADP + H(+) [RHEA:18157]

Not placed at a step:
Other members. Genes: Eno2 (HYPCIN_R07996, A0A7L2QBY9)
